DNA damage response > nucleotide excision repair (NER) > global genome nucleotide excision repair (GG-NER) > multifunctional centrin (CEN1/2)
Arabidopsis thaliana, MapMan bin assignment (MapMan store resource 532)

Identifier: 14.6.1.1
Parent bin: DNA damage response > nucleotide excision repair (NER) > global genome nucleotide excision repair (GG-NER)

Genes assigned to this bin (1):
- CEN2
